Organism: Allium sativum
Source: MapMan bin assignment (PLAZA 5.0)

Genes assigned to this bin (1):
- Asa5G00271

MapMan bin: Nutrient uptake > sulfur assimilation > sulfate assimilation > (phospho)adenosine phosphosulfate reductase (APR)
Identifier: 25.2.1.3
Parent bin: Nutrient uptake > sulfur assimilation > sulfate assimilation
